Pathway: Glycerolipid metabolism - Kocuria palustris
KEGG pathway kpl00561
Organism: Kocuria palustris (Prokaryotes > Bacteria > Actinomycetota > Kocuria)
Derived from the reference map by orthology, which does not show that the pathway is active here.
Class: Metabolism > Lipid metabolism

Reactions
* 1-Acyl-sn-glycerol 3-phosphate => Phosphatidate. Phosphatidate + CoA <=> 1-Acyl-sn-glycerol 3-phosphate + Acyl-CoA (R02241, EC 2.3.1.51). Catalysed by 1-acyl-sn-glycerol-3-phosphate acyltransferase: KPaMU14_06100, KPaMU14_07320, KPaMU14_02185.
* UDP-glucose => UDP-6-sulfoquinovose. UDP-glucose + Sulfite <=> UDP-6-sulfoquinovose + H2O (R05775, EC 3.13.1.1). Catalysed by UDP-sulfoquinovose synthase: KPaMU14_00905.
* sn-Glycerol 3-phosphate => Glycerol. sn-Glycerol 3-phosphate + H2O <=> Glycerol + Orthophosphate (R00841, EC 3.1.3.21). Catalysed by glycerol-1-phosphatase: KPaMU14_07775.
* Glycerol => sn-Glycerol 3-phosphate. ATP + Glycerol <=> ADP + sn-Glycerol 3-phosphate (R00847, EC 2.7.1.30). Catalysed by glycerol kinase: glpK (KPaMU14_05615), glpK (KPaMU14_08400).
* 1,2-Diacyl-sn-glycerol => Phosphatidate. ATP + 1,2-Diacyl-sn-glycerol <=> ADP + Phosphatidate (R02240, EC 2.7.1.107). Catalysed by diacylglycerol kinase (ATP): KPaMU14_04080, KPaMU14_01475.
* Glycerone => Glycerone phosphate. Phosphoenolpyruvate + Glycerone <=> Pyruvate + Glycerone phosphate (R01012, EC 2.7.1.121). Catalysed by phosphoenolpyruvate---glycerone phosphotransferase subunit DhaK: KPaMU14_07070; phosphoenolpyruvate---glycerone phosphotransferase subunit DhaL: KPaMU14_07065.
* D-Glyceraldehyde <=> D-Glycerate. D-Glyceraldehyde + NAD+ + H2O <=> D-Glycerate + NADH + H+ (R01752, EC 1.2.1.3). Catalysed by aldehyde dehydrogenase (NAD+): KPaMU14_05335, KPaMU14_05395.
* D-Glycerate => 2-Phospho-D-glycerate. D-Glycerate + ATP <=> 2-Phospho-D-glycerate + ADP (R08572, EC 2.7.1.165). Catalysed by glycerate 2-kinase: KPaMU14_00765, KPaMU14_05355.
